Organism: Tessaracoccus flavus. Proteins placed by automatic annotation (unreviewed entries).

Member: thymidylate synthase (EC 2.1.1.45). Genes: thyA (RPIT_09490, A0A1Q2CFU8)
  dUMP + (6R)-5,10-methylene-5,6,7,8-tetrahydrofolate = 7,8-dihydrofolate + dTMP [RHEA:12104]

Pathway: dTTP biosynthesis (pyrimidine metabolism) in Tessaracoccus flavus.
